C5-Branched dibasic acid metabolism - Levilactobacillus suantsaii
KEGG pathway lsua00660
Organism: Levilactobacillus suantsaii (Prokaryotes > Bacteria > Bacilli > Levilactobacillus)
Derived from the reference map by orthology, which does not show that the pathway is active here.
Only part of this genome's gene assignments is listed here.
Class: Metabolism > Carbohydrate metabolism

Reactions:
  Pyruvate => (S)-2-Acetolactate. (S)-2-Acetolactate + CO2 <=> 2 Pyruvate (R00226, EC 2.2.1.6). Catalysed by acetolactate synthase I/II/III large subunit: alsS (H3M12_10360).
  (S)-2-Acetolactate => (R)-Acetoin. (S)-2-Acetolactate <=> (R)-Acetoin + CO2 (R02948, EC 4.1.1.5). Catalysed by acetolactate decarboxylase: budA (H3M12_10365).
